LPS lipid A biosynthesis in Phyllobacterium myrsinacearum

Class: Bacterial outer membrane biogenesis. Proteins placed by automatic annotation (unreviewed entries).

Member: UDP-N-acetylglucosamine diphosphorylase (EC 2.7.7.23); glucosamine-1-phosphate N-acetyltransferase (EC 2.3.1.157). Genes: glmU (FHW16_005041, A0A839ELC1)
  N-acetyl-alpha-D-glucosamine 1-phosphate + UTP + H(+) = UDP-N-acetyl-alpha-D-glucosamine + diphosphate [RHEA:13509]
  alpha-D-glucosamine 1-phosphate + acetyl-CoA = N-acetyl-alpha-D-glucosamine 1-phosphate + CoA + H(+) [RHEA:13725]
Member: glucosamine-1-phosphate N-acetyltransferase (EC 2.3.1.157); UDP-N-acetylglucosamine diphosphorylase (EC 2.7.7.23). Genes: glmU (C5750_05235, A0A2S9JYU3)
  alpha-D-glucosamine 1-phosphate + acetyl-CoA = N-acetyl-alpha-D-glucosamine 1-phosphate + CoA + H(+) [RHEA:13725]
  N-acetyl-alpha-D-glucosamine 1-phosphate + UTP + H(+) = UDP-N-acetyl-alpha-D-glucosamine + diphosphate [RHEA:13509]
Member: UDP-3-O-(3-hydroxymyristoyl)glucosamine N-acyltransferase (EC 2.3.1.191). Genes: lpxD (C5750_06085, A0A2S9JZC4), lpxD (FHW16_004093, A0A839EJ28)
  a UDP-3-O-[(3R)-3-hydroxyacyl]-alpha-D-glucosamine + a (3R)-hydroxyacyl-[ACP] = a UDP-2-N,3-O-bis[(3R)-3-hydroxyacyl]-alpha-D-glucosamine + holo-[ACP] + H(+) [RHEA:53836]
